EMBL GEMs Ferrovum myxofaciens P3G: Folate Metabolism
Organism: Ferrovum myxofaciens P3G
9 reactions and 6 genes.
The model file names no subsystems; reactions are grouped by the subsystem or pathway that their identifiers have in BiGG, VMH, KEGG or MetaCyc, so a group may be only a fragment of its pathway.

reaction | equation | compartment | EC | gene rule | PMID
GCALDD: Glycolaldehyde dehydrogenase | Glycolaldehyde + H2O + NAD+ -> Glycolate + 2 H+ + NADH | cytosol | 1.2.1.21 | - | -
GLYCL: Glycine Cleavage System | Glycine + NAD+ + 5,6,7,8-Tetrahydrofolate -> CO2 + 5,10-Methylenetetrahydrofolate + NADH + Ammonium | cytosol | 2.1.2.10 | - | -
MTHFD2i: Methylenetetrahydrofolate dehydrogenase  NAD | 5,10-Methylenetetrahydrofolate + NAD+ -> 5,10-Methenyltetrahydrofolate + NADH | cytosol | 1.5.1.15 | HO274_RS13120 | -
MTHFC: Methenyltetrahydrofolate cyclohydrolase | H2O + 5,10-Methenyltetrahydrofolate <-> 10-Formyltetrahydrofolate + H+ | cytosol | 3.5.4.9 | HO274_RS01885 | -
THFAT: Tetrahydrofolate aminomethyltransferase | H2O + 5,10-Methenyltetrahydrofolate -> 5-Formyltetrahydrofolate + H+ | cytosol | 2.1.2.10 | WP_031597720.1 | -
FTHFCL: 5 formethyltetrahydrofolate cyclo ligase | 5-Formyltetrahydrofolate + ATP -> ADP + 5,10-Methenyltetrahydrofolate + Phosphate | cytosol | 6.3.3.2 | HO274_RS01905 | -
MTHFR3: 5 10 methylenetetrahydrofolatereductase  NADPH | 2 H+ + 5,10-Methylenetetrahydrofolate + NADPH -> 5-Methyltetrahydrofolate + NADP+ | cytosol | 1.5.1.20 | metF | -
DHFOR2: Dihydrofolate reductase | 7,8-Dihydrofolate + NADP+ <-> NADPH + Folate | cytosol | - | WP_051862550.1 | -
FOLR2: Folate reductase | NADPH + Folate -> 7,8-Dihydrofolate + NADP+ | cytosol | 1.5.1.3 | WP_051862550.1 | -